C5-Branched dibasic acid metabolism - Leptospirillum ferrooxidans
KEGG pathway lfc00660
Organism: Leptospirillum ferrooxidans (Prokaryotes > Bacteria > Nitrospirota > Leptospirillum)
Genes are placed on KEGG's reference pathway by orthology. The organism may not use every step.
Class: Metabolism > Carbohydrate metabolism

Isoleucine biosynthesis, pyruvate => 2-oxobutanoate (module M00535, partly present):
Step 1: Pyruvate => (R)-2-Methylmalate. Reaction R07399. No gene is listed for this step.
Step 2: (R)-2-Methylmalate <=> 2-Methylmaleate. (R)-2-Methylmalate <=> 2-Methylmaleate + H2O (R03896, EC 4.2.1.35). Catalysed by 3-isopropylmalate/(R)-2-methylmalate dehydratase large subunit: LFE_0801; 3-isopropylmalate/(R)-2-methylmalate dehydratase small subunit: LFE_0800.
Step 3: 2-Methylmaleate <=> D-erythro-3-Methylmalate. 2-Methylmaleate + H2O <=> D-erythro-3-Methylmalate (R03898, EC 4.2.1.35). Catalysed by 3-isopropylmalate/(R)-2-methylmalate dehydratase large subunit: LFE_0801; 3-isopropylmalate/(R)-2-methylmalate dehydratase small subunit: LFE_0800.
Step 4: D-erythro-3-Methylmalate <=> 2-Oxobutanoate. 2-Oxobutanoate + CO2 + NADH + H+ <=> D-erythro-3-Methylmalate + NAD+ (R00994, EC 1.1.1.85). Catalysed by 3-isopropylmalate dehydrogenase: LFE_2475.

Further reactions:
Pyruvate => (S)-2-Acetolactate. (S)-2-Acetolactate + CO2 <=> 2 Pyruvate (R00226, EC 2.2.1.6). Catalysed by acetolactate synthase I/II/III large subunit: LFE_2481; acetolactate synthase I/III small subunit: LFE_2480.
Itaconate <=> Itaconyl-CoA. ATP + Itaconate + CoA <=> ADP + Orthophosphate + Itaconyl-CoA (R02404, EC 6.2.1.5). Catalysed by succinyl-CoA synthetase alpha subunit: LFE_1799, LFE_1807; succinyl-CoA synthetase beta subunit: LFE_1800.
